Pathway: beta-Alanine metabolism - Clostridiales bacterium FE2010
KEGG pathway cbaf00410
Organism: Clostridiales bacterium FE2010 (Prokaryotes > Bacteria > Clostridia > unclassified Eubacteriales)
Derived from the reference map by orthology, which does not show that the pathway is active here.
Only part of this genome's gene assignments is listed here.
Class: Metabolism > Metabolism of other amino acids

## Reactions
* 5,6-Dihydrouracil <=> Uracil. 5,6-Dihydrouracil + NAD+ <=> Uracil + NADH + H+ (R00977, EC 1.3.1.1). Catalysed by dihydropyrimidine dehydrogenase (NAD+) subunit PreA: preA (JS518_09885).
